L-isoleucine biosynthesis in Pedococcus badiiscoriae

Class: Amino-acid biosynthesis. Proteins placed by automatic annotation (unreviewed entries).

Sub-pathway: 2-oxobutanoate from pyruvate
Step 1 of 3: (R)-citramalate synthase (EC 2.3.3.21). Genes: BJ986_000474 (A0A852W9U4)
  pyruvate + acetyl-CoA + H2O = (3R)-citramalate + CoA + H(+) [RHEA:19045]

Sub-pathway: L-isoleucine from 2-oxobutanoate
Step 1 of 4: acetolactate synthase (EC 2.2.1.6). Genes: BJ986_000490 (A0A852WAC5), BJ986_000489 (A0A852WL50)
  2 pyruvate + H(+) = (2S)-2-acetolactate + CO2 [RHEA:25249]
Step 2 of 4: ketol-acid reductoisomerase (NADP(+)) (EC 1.1.1.86); ketol-acid reductoisomerase [NAD(P)(+)] (EC 1.1.1.383). Genes: ilvC (BJ986_000488, A0A852WEZ0)
  (2R)-2,3-dihydroxy-3-methylbutanoate + NADP(+) = (2S)-2-acetolactate + NADPH + H(+) [RHEA:22068]
  (2R,3R)-2,3-dihydroxy-3-methylpentanoate + NADP(+) = (S)-2-ethyl-2-hydroxy-3-oxobutanoate + NADPH + H(+) [RHEA:13493]
Step 3 of 4: dihydroxy-acid dehydratase (EC 4.2.1.9). Genes: ilvD (BJ986_000491, A0A852WH75)
  (2R,3R)-2,3-dihydroxy-3-methylpentanoate = (S)-3-methyl-2-oxopentanoate + H2O [RHEA:27694]
  (2R)-2,3-dihydroxy-3-methylbutanoate = 3-methyl-2-oxobutanoate + H2O [RHEA:24809]
Step 4 of 4: branched-chain-amino-acid transaminase (EC 2.6.1.42). Genes: BJ986_000483 (A0A852WKI1)
  L-valine + 2-oxoglutarate = 3-methyl-2-oxobutanoate + L-glutamate [RHEA:24813]
  L-leucine + 2-oxoglutarate = 4-methyl-2-oxopentanoate + L-glutamate [RHEA:18321]
  L-isoleucine + 2-oxoglutarate = (S)-3-methyl-2-oxopentanoate + L-glutamate [RHEA:24801]
